Organism: Spirodela polyrhiza
Source: MapMan bin assignment (MapMan store resource 545)

Group-II (18):
spipo15g0031900, spipo12g0013100, spipo17g0049800, spipo25g0005900, spipo6g0071200, spipo10g0044900, spipo12g0061700, spipo10g0040300, spipo1g0026600, spipo23g0020200, spipo2g0018400, spipo7g0051600, spipo12g0009100, spipo3g0055600, spipo8g0052700, spipo22g0031700, spipo4g0046700, spipo14g0030000

Group-III (11):
spipo0g0172000, spipo13g0006600, spipo15g0036700, spipo17g0016000, spipo24g0001600, spipo2g0112500, spipo3g0110900, spipo4g0108800, spipo5g0062200, spipo7g0037900, spipo9g0038700

Bifunctional co-chaperone (1):
spipo4g0082200

MapMan bin: Protein homeostasis > ubiquitin-proteasome system > ubiquitin-fold protein conjugation > ubiquitin conjugation (ubiquitylation) > ubiquitin-ligase E3 activities > U-Box E3 ligase activities
Identifier: 19.2.2.1.4.2
Parent bin: Protein homeostasis > ubiquitin-proteasome system > ubiquitin-fold protein conjugation > ubiquitin conjugation (ubiquitylation) > ubiquitin-ligase E3 activities
Child terms with annotated genes: Protein homeostasis > ubiquitin-proteasome system > ubiquitin-fold protein conjugation > ubiquitin conjugation (ubiquitylation) > ubiquitin-ligase E3 activities > U-Box E3 ligase activities > group-II ligase (18); Protein homeostasis > ubiquitin-proteasome system > ubiquitin-fold protein conjugation > ubiquitin conjugation (ubiquitylation) > ubiquitin-ligase E3 activities > U-Box E3 ligase activities > group-III ligase (11); Protein homeostasis > ubiquitin-proteasome system > ubiquitin-fold protein conjugation > ubiquitin conjugation (ubiquitylation) > ubiquitin-ligase E3 activities > U-Box E3 ligase activities > bifunctional co-chaperone and E3 ubiquitin ligase (CHIP) (1)
